# beta-Alanine metabolism - Agromyces soli
KEGG pathway asoi00410
Organism: Agromyces soli (Prokaryotes > Bacteria > Actinomycetota > Agromyces)
Genes are placed on KEGG's reference pathway by orthology. The organism may not use every step.
Class: Metabolism > Metabolism of other amino acids

Reactions:
* Propanoyl-CoA <=> Propenoyl-CoA. Propanoyl-CoA + Oxygen <=> Propenoyl-CoA + Hydrogen peroxide (R12356, EC 1.3.3.6). Catalysed by acyl-CoA oxidase: MTP13_08480.
* 3-Oxopropanoate => Acetyl-CoA. 3-Oxopropanoate + CoA + NAD+ <=> Acetyl-CoA + CO2 + NADH + H+ (R00705, EC 1.2.1.18, 1.2.1.27). Catalysed by malonate-semialdehyde dehydrogenase (acetylating) / methylmalonate-semialdehyde dehydrogenase: MTP13_01580, MTP13_06370.
* 3-Oxopropanoate => Acetyl-CoA. 3-Oxopropanoate + CoA + NADP+ <=> Acetyl-CoA + CO2 + NADPH + H+ (R00706, EC 1.2.1.18). Catalysed by malonate-semialdehyde dehydrogenase (acetylating) / methylmalonate-semialdehyde dehydrogenase: MTP13_01580, MTP13_06370.
* beta-Alanine <=> 3-Oxopropanoate. beta-Alanine + 2-Oxoglutarate <=> 3-Oxopropanoate + L-Glutamate (R00908, EC 2.6.1.19, 2.6.1.55). Catalysed by 4-aminobutyrate aminotransferase: MTP13_02955; 4-aminobutyrate aminotransferase / (S)-3-amino-2-methylpropionate transaminase / 5-aminovalerate transaminase: gabT (MTP13_01860), gabT (MTP13_16515); taurine---2-oxoglutarate transaminase: MTP13_01585, MTP13_06365.
* beta-Alanine => Pantothenate. ATP + (R)-Pantoate + beta-Alanine <=> AMP + Diphosphate + Pantothenate (R02473, EC 6.3.2.1). Catalysed by pantoate--beta-alanine ligase: panC (MTP13_08670).
* L-Aspartate => beta-Alanine. L-Aspartate <=> beta-Alanine + CO2 (R00489, EC 4.1.1.15). Catalysed by glutamate decarboxylase: MTP13_04995.
* 5,6-Dihydrouracil <=> 3-Ureidopropionate. 5,6-Dihydrouracil + H2O <=> 3-Ureidopropionate (R02269, EC 3.5.2.2). Catalysed by dihydropyrimidinase: hydA (MTP13_00110), hydA (MTP13_06355).
* 3-Ureidopropionate <=> beta-Alanine. 3-Ureidopropionate + H2O <=> beta-Alanine + CO2 + Ammonia (R00905, EC 3.5.1.6). Catalysed by beta-ureidopropionase: MTP13_06350.
* 3-Aminopropanal => beta-Alanine. 3-Aminopropanal + NAD+ + H2O <=> beta-Alanine + NADH + H+ (R00904, EC 1.2.1.3). Catalysed by aldehyde dehydrogenase (NAD+): MTP13_16335.
* 4-Aminobutyraldehyde => 4-Aminobutanoate. 4-Aminobutyraldehyde + NAD+ + H2O <=> 4-Aminobutanoate + NADH + H+ (R02549, EC 1.2.1.3). Catalysed by aldehyde dehydrogenase (NAD+): MTP13_16335.
* 1,3-Diaminopropane => 3-Aminopropanal. 1,3-Diaminopropane + Oxygen + H2O <=> 3-Aminopropanal + Ammonia + Hydrogen peroxide (R03139, EC 1.4.3.21). Catalysed by primary-amine oxidase: MTP13_06830, MTP13_10965.
